Gut microbiome atlas model msp_0612: Drug metabolism - other enzymes
Organism: unclassified Oscillospiraceae (metagenomic species pangenome msp_0612)
12 reactions.
The model file names no subsystems; reactions are grouped by the subsystem or pathway that their identifiers have in BiGG, VMH, KEGG or MetaCyc, so a group may be only a fragment of its pathway.

1. 5'-deoxy-5-fluorocytidine aminohydrolase, EC 3.5.4.5
   NH3 + Doxifluridine => H2O + H+ + 5'-Deoxy-5-fluorocytidine  (cytosol)

2. 5,6-dihydro-5-fluorouracil amidohydrolase, EC 3.5.2.2
   H2O + 5-Fluorodihydrouracil => H+ + 2-Fluoro-3-ureidopropionic acid  (cytosol)

3. 5-fluorouridine:phosphate alpha-D-ribosyltransferase, EC 2.4.2.3
   Ribose 1-phosphate + 5-FU <=> Phosphate + H+ + 5-Fluorouridine  (cytosol)

4. ATP:5-fluorouridine 5'-phosphotransferase, EC 2.7.1.48
   ATP + 5-Fluorouridine <=> ADP + 5-Fluorouridine monophosphate  (cytosol)

5. 5-fluorouridine monophosphate:diphosphate, EC 2.4.2.10
   PRPP + 5-FU => PPi + 5-Fluorouridine monophosphate  (cytosol)

6. ATP:5-fluorodeoxyuridine 5'-phosphotransferase, EC 2.7.1.21
   ATP + Floxuridine => ADP + 5-Fluorodeoxyuridine monophosphate  (cytosol)

7. 6-thioinosine 5'-monophosphate:diphosphate, EC 2.4.2.8
   PRPP + Mercaptopurine <=> PPi + 6-Thioinosine 5'-monophosphate  (cytosol)

8. 6-thioinosine 5'-monophosphate:NAD+ oxidoreductase, EC 1.1.1.205
   H2O + NAD + 6-Thioinosine 5'-monophosphate <=> NADH + H+ + 6-Thioxanthine 5'-monophosphate  (cytosol)

9. 6-methylthiopurine 5'-monophosphate ribonucleotide:diphosphate, EC 2.4.2.8
   PRPP + 6-Methylmercaptopurine => PPi + 6-Methylthioinosine-5'-monophosphate  (cytosol)

10. 6-thioguanosine monophosphate:diphosphate, EC 2.4.2.8
   PRPP + Thioguanine <=> PPi + 6-Thioguanosine monophosphate  (cytosol)

11. 6-thioxanthine 5'-monophosphate:L-glutamine amido-ligase, EC 6.3.5.2
   PPi + AMP + L-Glutamate + H+ + 6-Thioguanosine monophosphate => H2O + ATP + L-Glutamine + 6-Thioxanthine 5'-monophosphate  (cytosol)

12. SN38 glucuronide glucuronosohydrolase, EC 3.2.1.31
   H2O + SN-38G => Glucuronate + SN-38  (cytosol)